A KEGG organism pathway
Organism: Moraxella bovis (Prokaryotes > Bacteria > other Gammaproteobacteria > Moraxella)
The steps and any description are KEGG's general ones. This genome's genes are matched to them by orthology.

Reaction sequence 1:
1. Pantothenate => D-4'-Phosphopantothenate. ATP + Pantothenate <=> ADP + D-4'-Phosphopantothenate (R03018, EC 2.7.1.33). Catalysed by type III pantothenate kinase: DQF64_11690.
2. D-4'-Phosphopantothenate => (R)-4'-Phosphopantothenoyl-L-cysteine. CTP + D-4'-Phosphopantothenate + L-Cysteine <=> CMP + Diphosphate + (R)-4'-Phosphopantothenoyl-L-cysteine (R04231, EC 6.3.2.5). Catalysed by phosphopantothenoylcysteine decarboxylase / phosphopantothenate---cysteine ligase: coaBC (DQF64_12575).
3. (R)-4'-Phosphopantothenoyl-L-cysteine => Pantetheine 4'-phosphate. (R)-4'-Phosphopantothenoyl-L-cysteine <=> Pantetheine 4'-phosphate + CO2 (R03269, EC 4.1.1.36). Catalysed by phosphopantothenoylcysteine decarboxylase / phosphopantothenate---cysteine ligase: coaBC.
4. Pantetheine 4'-phosphate <=> Dephospho-CoA. ATP + Pantetheine 4'-phosphate <=> Diphosphate + Dephospho-CoA (R03035, EC 2.7.7.3). Catalysed by pantetheine-phosphate adenylyltransferase: DQF64_11205.
5. Dephospho-CoA => CoA. ATP + Dephospho-CoA <=> ADP + CoA (R00130, EC 2.7.1.24). Catalysed by dephospho-CoA kinase: DQF64_12930.

Reaction sequence 2 (genes listed for only part of it):
1. L-Valine <=> 3-Methyl-2-oxobutanoic acid. L-Valine + 2-Oxoglutarate <=> 3-Methyl-2-oxobutanoic acid + L-Glutamate (R01214, EC 2.6.1.42). Catalysed by branched-chain amino acid aminotransferase: DQF64_07930.
2. 3-Methyl-2-oxobutanoic acid => 2-Dehydropantoate. 5,10-Methylenetetrahydrofolate + 3-Methyl-2-oxobutanoic acid + H2O <=> Tetrahydrofolate + 2-Dehydropantoate (R01226, EC 2.1.2.11). Catalysed by 3-methyl-2-oxobutanoate hydroxymethyltransferase: panB (DQF64_00345).
3. 2-Dehydropantoate <=> (R)-Pantoate. Reaction R02472. No gene is listed for this step.
4. New starting compound: L-Aspartate => beta-Alanine. Reaction R00489. No gene is listed for this step.
5. (R)-Pantoate + beta-Alanine => Pantothenate. ATP + (R)-Pantoate + beta-Alanine <=> AMP + Diphosphate + Pantothenate (R02473, EC 6.3.2.1). Catalysed by pantoate--beta-alanine ligase: DQF64_00350.

Further reactions:
Pantetheine 4'-phosphate <=> Dephospho-CoA. Dephospho-CoA + H2O <=> Pantetheine 4'-phosphate + AMP (R03036, EC 3.6.1.9). Catalysed by nucleoside triphosphate diphosphatase: DQF64_00305.
CoA + Apo-[acyl-carrier protein] => Acyl-carrier protein + Adenosine 3',5'-bisphosphate. CoA + Apo-[acyl-carrier protein] <=> Adenosine 3',5'-bisphosphate + Acyl-carrier protein (R01625, EC 2.7.8.-). Catalysed by 4'-phosphopantetheinyl transferase: DQF64_04790.
Pyruvate => (S)-2-Acetolactate. (S)-2-Acetolactate + CO2 <=> 2 Pyruvate (R00226, EC 2.2.1.6). Catalysed by acetolactate synthase I/II/III large subunit: DQF64_04700; acetolactate synthase I/III small subunit: DQF64_04705.
(S)-2-Acetolactate => (R)-2,3-Dihydroxy-3-methylbutanoate. (R)-2,3-Dihydroxy-3-methylbutanoate + NADP+ <=> (S)-2-Acetolactate + NADPH + H+ (R04439, EC 1.1.1.86). Catalysed by ketol-acid reductoisomerase: DQF64_04730.
(R)-2,3-Dihydroxy-3-methylbutanoate => 3-Methyl-2-oxobutanoic acid. (R)-2,3-Dihydroxy-3-methylbutanoate <=> 3-Methyl-2-oxobutanoic acid + H2O (R04441, EC 4.2.1.9). Catalysed by dihydroxy-acid dehydratase: DQF64_08460.
Pantetheine => Pantetheine 4'-phosphate. ATP + Pantetheine <=> ADP + Pantetheine 4'-phosphate (R02971, EC 2.7.1.33). Catalysed by type III pantothenate kinase: DQF64_11690.
N-((R)-Pantothenoyl)-L-cysteine => (R)-4'-Phosphopantothenoyl-L-cysteine. ATP + N-((R)-Pantothenoyl)-L-cysteine <=> ADP + (R)-4'-Phosphopantothenoyl-L-cysteine (R04391, EC 2.7.1.33). Catalysed by type III pantothenate kinase: DQF64_11690.

Name of this pathway: Pantothenate and CoA biosynthesis - Moraxella bovis
KEGG pathway mboi00770
Class: Metabolism > Metabolism of cofactors and vitamins

Modules complete in this genome:
Valine/isoleucine biosynthesis, pyruvate => valine / 2-oxobutanoate => isoleucine (M00019)
Coenzyme A biosynthesis, pantothenate => CoA (M00120)
